Inositol phosphate metabolism - Arachis hypogaea (peanut)
KEGG pathway ahf00562
Organism: Arachis hypogaea (peanut) (Eukaryotes > Plants > Eudicots > Pea family)
The steps and any description are KEGG's general ones. This genome's genes are matched to them by orthology.
Class: Metabolism > Carbohydrate metabolism

Inositol phosphate metabolism, Ins(1,3,4)P3 => phytate (module M00132, complete in this genome):
Step 1: 1D-myo-Inositol 1,3,4-trisphosphate => 1D-myo-Inositol 1,3,4,6-tetrakisphosphate. ATP + 1D-myo-Inositol 1,3,4-trisphosphate <=> ADP + 1D-myo-Inositol 1,3,4,6-tetrakisphosphate (R03429, EC 2.7.1.159). Catalysed by inositol-1,3,4-trisphosphate 5/6-kinase / inositol-tetrakisphosphate 1-kinase: 112695385, 112706310, 112716303, 112722341, 112747418, 112764714, 112784965, 112800031, 112801209; inositol-1,3,4-trisphosphate 5/6-kinase: 112733422, 112733676, 112791412, 112791611.
Step 2: 1D-myo-Inositol 1,3,4,6-tetrakisphosphate => 1D-myo-Inositol 1,3,4,5,6-pentakisphosphate. ATP + 1D-myo-Inositol 1,3,4,6-tetrakisphosphate <=> ADP + 1D-myo-Inositol 1,3,4,5,6-pentakisphosphate (R03478, EC 2.7.1.140). Catalysed by inositol-polyphosphate multikinase: 112707741, 112771901.
Step 3: 1D-myo-Inositol 1,3,4,5,6-pentakisphosphate => Phytic acid. Phytic acid + ADP <=> 1D-myo-Inositol 1,3,4,5,6-pentakisphosphate + ATP (R05202, EC 2.7.1.158). Catalysed by inositol-pentakisphosphate 2-kinase: 112696319, 112705565, 112758039, 112765731.

Inositol phosphate metabolism, PI=> PIP2 => Ins(1,4,5)P3 => Ins(1,3,4,5)P4 (module M00130, partly present):
Step 1: 1-Phosphatidyl-D-myo-inositol => 1-Phosphatidyl-1D-myo-inositol 4-phosphate. ATP + 1-Phosphatidyl-D-myo-inositol <=> ADP + 1-Phosphatidyl-1D-myo-inositol 4-phosphate (R03361, EC 2.7.1.67). Catalysed by phosphatidylinositol 4-kinase A: 112706493, 112764546; phosphatidylinositol 4-kinase B: 112715906, 112733101, 112784157, 112791123.
Step 2: 1-Phosphatidyl-1D-myo-inositol 4-phosphate => 1-Phosphatidyl-D-myo-inositol 4,5-bisphosphate. ATP + 1-Phosphatidyl-1D-myo-inositol 4-phosphate <=> ADP + 1-Phosphatidyl-D-myo-inositol 4,5-bisphosphate (R03469, EC 2.7.1.68). Catalysed by 1-phosphatidylinositol-4-phosphate 5-kinase: 112695936, 112696583, 112705395, 112706112, 112708002, 112714966, 112715594, 112718038, 112728925, 112733002, 112734308, 112754288, 112756318, 112759714, 112764335, 112769055, 112771179, 112782288, 112782978, 112784662, 112791048, 112792133.
Step 3: 1-Phosphatidyl-D-myo-inositol 4,5-bisphosphate => D-myo-Inositol 1,4,5-trisphosphate. 1-Phosphatidyl-D-myo-inositol 4,5-bisphosphate + H2O <=> D-myo-Inositol 1,4,5-trisphosphate + 1,2-Diacyl-sn-glycerol (R03435, EC 3.1.4.11). Catalysed by phosphatidylinositol phospholipase C, delta: 112701098, 112702379, 112702380, 112702896, 112702897, 112715383, 112715387, 112715388, 112762770, 112764916, 112765580, 112766779, 112767284, 112782807, 112783320, 112785208.
Step 4: D-myo-Inositol 1,4,5-trisphosphate => 1D-myo-Inositol 1,3,4,5-tetrakisphosphate. Reaction R03433. No gene is listed for this step.

Further reactions:
1D-myo-Inositol 1,3,4,5-tetrakisphosphate => 1D-myo-Inositol 1,3,4-trisphosphate. 1D-myo-Inositol 1,3,4,5-tetrakisphosphate + H2O <=> 1D-myo-Inositol 1,3,4-trisphosphate + Orthophosphate (R03430, EC 3.1.3.56). Catalysed by type I inositol polyphosphate 5-phosphatase IP5P1/2: 112720684, 112747972, 112800412, 112801222.
1D-myo-Inositol 1,3,4-trisphosphate => D-myo-Inositol 3,4-bisphosphate. 1D-myo-Inositol 1,3,4-trisphosphate + H2O <=> D-myo-Inositol 3,4-bisphosphate + Orthophosphate (R03427, EC 3.1.3.57). Catalysed by 3'(2'), 5'-bisphosphate nucleotidase / inositol polyphosphate 1-phosphatase: 112734627, 112792409.
1D-myo-Inositol 3-phosphate => myo-Inositol. 1D-myo-Inositol 3-phosphate + H2O <=> myo-Inositol + Orthophosphate (R01187, EC 3.1.3.25). Catalysed by myo-inositol-1(or 4)-monophosphatase: 112737944, 112790086; inositol-phosphate phosphatase / L-galactose 1-phosphate phosphatase: 112706277, 112722831, 112741308, 112796012; inositol-phosphate phosphatase / L-galactose 1-phosphate phosphatase / histidinol-phosphatase: 112703118, 112703639, 112765607, 112771437.
1-Phosphatidyl-D-myo-inositol => Inositol 1-phosphate. 1-Phosphatidyl-D-myo-inositol + H2O <=> Inositol 1-phosphate + 1,2-Diacyl-sn-glycerol (R03332, EC 3.1.4.11, 3.1.4.3). Catalysed by phospholipase C: 112708141, 112710277, 112710280, 112720013, 112740813, 112771139, 112775924, 112777286, 112792156, 112795537; phosphatidylinositol phospholipase C, delta: 112701098, 112702379, 112702380, 112702896, 112702897, 112715383, 112715387, 112715388, 112762770, 112764916, 112765580, 112766779, 112767284, 112782807, 112783320, 112785208.
Inositol 1-phosphate => myo-Inositol. Inositol 1-phosphate + H2O <=> myo-Inositol + Orthophosphate (R01185, EC 3.1.3.25). Catalysed by myo-inositol-1(or 4)-monophosphatase: 112737944, 112790086; inositol-phosphate phosphatase / L-galactose 1-phosphate phosphatase: 112706277, 112722831, 112741308, 112796012; inositol-phosphate phosphatase / L-galactose 1-phosphate phosphatase / histidinol-phosphatase: 112703118, 112703639, 112765607, 112771437.
3-Oxopropanoate => Acetyl-CoA. 3-Oxopropanoate + CoA + NAD+ <=> Acetyl-CoA + CO2 + NADH + H+ (R00705, EC 1.2.1.18, 1.2.1.27). Catalysed by malonate-semialdehyde dehydrogenase (acetylating) / methylmalonate-semialdehyde dehydrogenase: 112733384, 112733823, 112791317.
3-Oxopropanoate => Acetyl-CoA. 3-Oxopropanoate + CoA + NADP+ <=> Acetyl-CoA + CO2 + NADPH + H+ (R00706, EC 1.2.1.18). Catalysed by malonate-semialdehyde dehydrogenase (acetylating) / methylmalonate-semialdehyde dehydrogenase: 112733384, 112733823, 112791317.
Glycerone phosphate => D-Glyceraldehyde 3-phosphate. D-Glyceraldehyde 3-phosphate <=> Glycerone phosphate (R01015, EC 5.3.1.1). Catalysed by triosephosphate isomerase (TIM): 112696599, 112706703, 112754293, 112771605.
myo-Inositol => D-Glucuronate. myo-Inositol + Oxygen <=> D-Glucuronate + H2O (R01184, EC 1.13.99.1). Catalysed by inositol oxygenase: 112701562, 112704118, 112709988, 112711190, 112711194, 112732338, 112732601, 112738032, 112751307, 112751309, 112763142, 112765725, 112776910, 112778657, 112778658, 112778660, 112779482, 112790684, 112802046, 112802047.
myo-Inositol => 1-Phosphatidyl-D-myo-inositol. CDP-diacylglycerol + myo-Inositol <=> CMP + 1-Phosphatidyl-D-myo-inositol (R01802, EC 2.7.8.11). Catalysed by CDP-diacylglycerol--inositol 3-phosphatidyltransferase: 112734671, 112736996, 112789096, 112792450.
1-Phosphatidyl-D-myo-inositol => 1-Phosphatidyl-1D-myo-inositol 3-phosphate. ATP + 1-Phosphatidyl-D-myo-inositol <=> ADP + 1-Phosphatidyl-1D-myo-inositol 3-phosphate (R03362, EC 2.7.1.137). Catalysed by phosphatidylinositol 3-kinase: 112750005, 112801128.
1-Phosphatidyl-1D-myo-inositol 3-phosphate => 1-Phosphatidyl-D-myo-inositol. 1-Phosphatidyl-1D-myo-inositol 3-phosphate + H2O <=> 1-Phosphatidyl-D-myo-inositol + Orthophosphate (R03363, EC 3.1.3.67). Catalysed by phosphatidylinositol-3,4,5-trisphosphate 3-phosphatase and dual-specificity protein phosphatase PTEN: 112711980, 112744531, 112748496, 112776173, 112797831, 112800547.
Phosphatidylinositol-3,4,5-trisphosphate => 1-Phosphatidyl-D-myo-inositol 4,5-bisphosphate. Phosphatidylinositol-3,4,5-trisphosphate + H2O <=> 1-Phosphatidyl-D-myo-inositol 4,5-bisphosphate + Orthophosphate (R04513, EC 3.1.3.67). Catalysed by phosphatidylinositol-3,4,5-trisphosphate 3-phosphatase and dual-specificity protein phosphatase PTEN: 112711980, 112744531, 112748496, 112776173, 112797831, 112800547.
1-Phosphatidyl-1D-myo-inositol 3-phosphate => 1-Phosphatidyl-1D-myo-inositol 3,5-bisphosphate. ATP + 1-Phosphatidyl-1D-myo-inositol 3-phosphate <=> ADP + 1-Phosphatidyl-1D-myo-inositol 3,5-bisphosphate (R05802, EC 2.7.1.150). Catalysed by 1-phosphatidylinositol-3-phosphate 5-kinase: 112696226, 112712512, 112726671, 112735249, 112740745, 112742019, 112775479, 112796745.
1-Phosphatidyl-1D-myo-inositol 3,5-bisphosphate => 1-Phosphatidyl-1D-myo-inositol 5-phosphate. 1-Phosphatidyl-1D-myo-inositol 3,5-bisphosphate + H2O <=> 1-Phosphatidyl-1D-myo-inositol 5-phosphate + Orthophosphate (R10928, EC 3.1.3.95). Catalysed by myotubularin-related protein 1/2: 112711543, 112775064.
1-Phosphatidyl-1D-myo-inositol 3,5-bisphosphate => 1-Phosphatidyl-1D-myo-inositol 3-phosphate. 1-Phosphatidyl-1D-myo-inositol 3,5-bisphosphate + H2O <=> 1-Phosphatidyl-1D-myo-inositol 3-phosphate + Orthophosphate (R12124, EC 3.1.3.-). Catalysed by phosphatidylinositol 3,5-bisphosphate 5-phosphatase: 112695222, 112710510, 112737437, 112738388.
1-Phosphatidyl-1D-myo-inositol 4-phosphate => 1-Phosphatidyl-D-myo-inositol. 1-Phosphatidyl-1D-myo-inositol 4-phosphate + H2O <=> 1-Phosphatidyl-D-myo-inositol + Orthophosphate (R11680, EC 3.1.3.-). Catalysed by phosphatidylinositol 4-phosphatase: 112743664, 112747655, 112783129, 112797051, 112800265.
myo-Inositol => 1D-myo-Inositol 3-phosphate. ATP + myo-Inositol <=> ADP + 1D-myo-Inositol 3-phosphate (R07279, EC 2.7.1.64). Catalysed by 1D-myo-inositol 3-kinase: 112702890.
D-myo-Inositol 1,4,5-trisphosphate => 1D-myo-Inositol 1,4-bisphosphate. D-myo-Inositol 1,4,5-trisphosphate + H2O <=> 1D-myo-Inositol 1,4-bisphosphate + Orthophosphate (R03394, EC 3.1.3.56). Catalysed by type I inositol polyphosphate 5-phosphatase IP5P1/2: 112720684, 112747972, 112800412, 112801222.
1D-myo-Inositol 1,4-bisphosphate => myo-Inositol 4-phosphate. 1D-myo-Inositol 1,4-bisphosphate + H2O <=> myo-Inositol 4-phosphate + Orthophosphate (R03393, EC 3.1.3.57). Catalysed by 3'(2'), 5'-bisphosphate nucleotidase / inositol polyphosphate 1-phosphatase: 112734627, 112792409.
myo-Inositol 4-phosphate => myo-Inositol. myo-Inositol 4-phosphate + H2O <=> myo-Inositol + Orthophosphate (R01186, EC 3.1.3.25). Catalysed by myo-inositol-1(or 4)-monophosphatase: 112737944, 112790086; inositol-phosphate phosphatase / L-galactose 1-phosphate phosphatase: 112706277, 112722831, 112741308, 112796012; inositol-phosphate phosphatase / L-galactose 1-phosphate phosphatase / histidinol-phosphatase: 112703118, 112703639, 112765607, 112771437.
D-myo-Inositol 1,4,5-trisphosphate => 1D-myo-Inositol 1,4,5,6-tetrakisphosphate. ATP + D-myo-Inositol 1,4,5-trisphosphate <=> ADP + 1D-myo-Inositol 1,4,5,6-tetrakisphosphate (R05800, EC 2.7.1.151). Catalysed by inositol-polyphosphate multikinase: 112707741, 112771901.
1D-myo-Inositol 1,4,5,6-tetrakisphosphate => 1D-myo-Inositol 1,3,4,5,6-pentakisphosphate. ATP + 1D-myo-Inositol 1,4,5,6-tetrakisphosphate <=> ADP + 1D-myo-Inositol 1,3,4,5,6-pentakisphosphate (R05801, EC 2.7.1.151). Catalysed by inositol-polyphosphate multikinase: 112707741, 112771901.
1D-myo-Inositol 1,3,4,5-tetrakisphosphate => D-myo-Inositol 1,4,5-trisphosphate. 1D-myo-Inositol 1,3,4,5-tetrakisphosphate + H2O <=> D-myo-Inositol 1,4,5-trisphosphate + Orthophosphate (R03434, EC 3.1.3.62). Catalysed by multiple inositol-polyphosphate phosphatase / 2,3-bisphosphoglycerate 3-phosphatase: 112716382, 112782484, 112783531.
1D-myo-Inositol 1,3,4-trisphosphate => 1D-myo-Inositol 1,3,4,5-tetrakisphosphate. ATP + 1D-myo-Inositol 1,3,4-trisphosphate <=> ADP + 1D-myo-Inositol 1,3,4,5-tetrakisphosphate (R03428, EC 2.7.1.159). Catalysed by inositol-1,3,4-trisphosphate 5/6-kinase / inositol-tetrakisphosphate 1-kinase: 112695385, 112706310, 112716303, 112722341, 112747418, 112764714, 112784965, 112800031, 112801209; inositol-1,3,4-trisphosphate 5/6-kinase: 112733422, 112733676, 112791412, 112791611.
Phytic acid => 1-Diphosinositol pentakisphosphate. ATP + Phytic acid <=> ADP + 1-Diphosinositol pentakisphosphate (R05799, EC 2.7.4.24). Catalysed by inositol-hexakisphosphate/diphosphoinositol-pentakisphosphate 1-kinase: 112716357, 112744433, 112782953, 112782955, 112797725.
5-PP-InsP5 => 1D-myo-Inositol 1,5-bis(diphosphate) 2,3,4,6-tetrakisphosphate. ATP + 5-PP-InsP5 <=> ADP + 1D-myo-Inositol 1,5-bis(diphosphate) 2,3,4,6-tetrakisphosphate (R08964, EC 2.7.4.24). Catalysed by inositol-hexakisphosphate/diphosphoinositol-pentakisphosphate 1-kinase: 112716357, 112744433, 112782953, 112782955, 112797725.
1D-myo-Inositol 3,4,5,6-tetrakisphosphate <=> 1D-myo-Inositol 1,3,4,5,6-pentakisphosphate. ATP + 1D-myo-Inositol 3,4,5,6-tetrakisphosphate <=> ADP + 1D-myo-Inositol 1,3,4,5,6-pentakisphosphate (R03479, EC 2.7.1.134). Catalysed by inositol-1,3,4-trisphosphate 5/6-kinase / inositol-tetrakisphosphate 1-kinase: 112695385, 112706310, 112716303, 112722341, 112747418, 112764714, 112784965, 112800031, 112801209.
D-Glucose 6-phosphate <=> 1D-myo-Inositol 3-phosphate (R07324, EC 5.5.1.4). Catalysed by myo-inositol-1-phosphate synthase: 112715212, 112733291, 112785449, 112791259.

Modules complete in this genome:
Inositol phosphate metabolism, Ins(1,3,4)P3 => phytate (M00132)
UDP-GlcA biosynthesis, myo-inositol => GlcA => UDP-GlcA (M00994)
